Purine and Pyrimidine Biosynthesis in Loktanella soesokkakensis CECT 8367
Subsystem of EMBL GEMs Loktanella soesokkakensis CECT 8367, a genome-scale metabolic model of Loktanella soesokkakensis CECT 8367. It holds 20 reactions and 17 genes.
The model file names no subsystems; reactions are grouped by the subsystem or pathway that their identifiers have in BiGG, VMH, KEGG or MetaCyc, so a group may be only a fragment of its pathway.

- L-Aspartate + GTP + IMP -> N6-(1,2-Dicarboxyethyl)-AMP + GDP + 2 H+ + Phosphate in the cytosol. Adenylosuccinate synthase (EC 6.3.4.4), encoded by CLV79_RS08295.
- N6-(1,2-Dicarboxyethyl)-AMP <-> AMP + Fumarate in the cytosol. Adenylsuccinate lyase (EC 4.3.2.2), encoded by purB.
- (S)-2-[5-Amino-1-(5-phospho-D-ribosyl)imidazole-4-carboxamido]succinate <-> 5-Amino-1-(5-Phospho-D-ribosyl)imidazole-4-carboxamide + Fumarate in the cytosol. Adenylosuccinate lyase (EC 4.3.2.2), encoded by purB.
- 10-Formyltetrahydrofolate + 5-Amino-1-(5-Phospho-D-ribosyl)imidazole-4-carboxamide <-> 5-Formamido-1-(5-phospho-D-ribosyl)imidazole-4-carboxamide + 5,6,7,8-Tetrahydrofolate in the cytosol. Phosphoribosylaminoimidazolecarboxamide formyltransferase (EC 2.1.2.3), encoded by purH.
- H2O + IMP <-> 5-Formamido-1-(5-phospho-D-ribosyl)imidazole-4-carboxamide in the cytosol. IMP cyclohydrolase (EC 3.5.4.10), encoded by purH.
- 10-Formyltetrahydrofolate + N1-(5-Phospho-D-ribosyl)glycinamide <-> N2-Formyl-N1-(5-phospho-D-ribosyl)glycinamide + H+ + 5,6,7,8-Tetrahydrofolate in the cytosol. Phosphoribosylglycinamide formyltransferase (EC 2.1.2.2), encoded by purN.
- ATP + N2-Formyl-N1-(5-phospho-D-ribosyl)glycinamide + L-Glutamine + H2O -> ADP + 2-(Formamido)-N1-(5-phospho-D-ribosyl)acetamidine + L-Glutamate + H+ + Phosphate in the cytosol. Phosphoribosylformylglycinamidine synthase (EC 6.3.5.3), encoded by purL.
- ATP + 2-(Formamido)-N1-(5-phospho-D-ribosyl)acetamidine -> ADP + 5-amino-1-(5-phospho-D-ribosyl)imidazole + 2 H+ + Phosphate in the cytosol. Phosphoribosylaminoimidazole synthase (EC 6.3.3.1), encoded by purM.
- L-Aspartate + Carbamoyl phosphate -> N-Carbamoyl-L-aspartate + H+ + Phosphate in the cytosol. Aspartate carbamoyltransferase (EC 2.1.3.2), encoded by CLV79_RS07445.
- (S)-Dihydroorotate + H2O <-> N-Carbamoyl-L-aspartate + H+ in the cytosol. Dihydroorotase (EC 3.5.2.3), encoded by pyrC or pyrC.
- ATP + L-Glutamine + H2O + UTP -> ADP + CTP + L-Glutamate + 2 H+ + Phosphate in the cytosol. CTP synthase (glutamine) (EC 6.3.4.2), encoded by pyrG.
- (S)-Dihydroorotate + Ubiquinone-8 -> Orotate + Ubiquinol-8 in the cytosol. Dihydoorotic acid dehydrogenase (quinone8), no gene assigned.
- Orotidine 5'-phosphate + Diphosphate <-> Orotate + 5-Phospho-alpha-D-ribose 1-diphosphate in the cytosol. Orotate phosphoribosyltransferase (EC 2.4.2.10), encoded by CLV79_RS03910.
- L-Glutamine + H2O + 5-Phospho-alpha-D-ribose 1-diphosphate -> L-Glutamate + Diphosphate + 5-Phospho-beta-D-ribosylamine in the cytosol. Glutamine phosphoribosyldiphosphate amidotransferase (EC 2.4.2.14), encoded by purF.
- ATP + Glycine + 5-Phospho-beta-D-ribosylamine <-> ADP + N1-(5-Phospho-D-ribosyl)glycinamide + H+ + Phosphate in the cytosol. Phosphoribosylglycinamide synthase (EC 6.3.4.13), encoded by purD or purM.
- H2O + IMP + NAD+ -> H+ + NADH + Xanthosine 5'-phosphate in the cytosol. IMP dehydrogenase (EC 1.1.1.205), encoded by guaB.
- ATP + Ammonium + Xanthosine 5'-phosphate -> AMP + GMP + 2 H+ + Diphosphate in the cytosol. GMP synthase (EC 6.3.5.2), encoded by CLV79_RS08240.
- ATP + L-Glutamine + H2O + Xanthosine 5'-phosphate -> AMP + L-Glutamate + GMP + 2 H+ + Diphosphate in the cytosol. GMP synthase (EC 6.3.5.2), encoded by CLV79_RS08240 or guaA.
- H+ + Orotidine 5'-phosphate -> CO2 + UMP in the cytosol. Orotidine-5'-phosphate decarboxylase (EC 4.1.1.23), encoded by pyrF.
- 5-amino-1-(5-phospho-D-ribosyl)imidazole-4-carboxylate + L-Aspartate + ATP -> (S)-2-[5-Amino-1-(5-phospho-D-ribosyl)imidazole-4-carboxamido]succinate + ADP + H+ + Phosphate in the cytosol. Phosphoribosylaminoimidazolesuccinocarboxamide synthase (EC 6.3.2.6), encoded by purC.

Genes: purB, CLV79_RS08295, purH, CLV79_RS07445, pyrG, pyrC, purN, purF, CLV79_RS08240, guaA, guaB, pyrF, CLV79_RS03910, purD, purM, purC, purL